Thiamine diphosphate biosynthesis in Burkholderia mallei ATCC 23344

Class: Cofactor biosynthesis. Proteins placed by automatic annotation (unreviewed entries).

Sub-pathway: thiamine phosphate from 4-amino-2-methyl-5-diphosphomethylpyrimidine and 4-methyl-5-(2-phosphoethyl)-thiazole
Step 1 of 1: thiamine phosphate synthase (EC 2.5.1.3). Genes: thiE (BMA2727, A0A0H2WGJ9)
  4-methyl-5-(2-phosphooxyethyl)-thiazole + 4-amino-2-methyl-5-(diphosphooxymethyl)pyrimidine + H(+) = thiamine phosphate + diphosphate [RHEA:22328]
  2-[(2R,5Z)-2-carboxy-4-methylthiazol-5(2H)-ylidene]ethyl phosphate + 4-amino-2-methyl-5-(diphosphooxymethyl)pyrimidine + 2 H(+) = thiamine phosphate + CO2 + diphosphate [RHEA:47844]
  2-(2-carboxy-4-methylthiazol-5-yl)ethyl phosphate + 4-amino-2-methyl-5-(diphosphooxymethyl)pyrimidine + 2 H(+) = thiamine phosphate + CO2 + diphosphate [RHEA:47848]

Sub-pathway: thiamine diphosphate from thiamine phosphate
Step 1 of 1: thiamine-phosphate kinase (EC 2.7.4.16). Genes: thiL (BMA2478, A0A0H2WK43)
  thiamine phosphate + ATP = thiamine diphosphate + ADP [RHEA:15913]

Not placed at a step:
Other members. Genes: thiD (BMA1577, A0A0H2WF22), BMA2000 (A0A0H2WLG9)
